# Coenzyme metabolism > iron-sulfur cluster assembly machinery > mitochondrial ISC system > assembly phase > frataxin

Organism: Spirodela polyrhiza
Source: MapMan bin assignment (MapMan store resource 545)

Genes assigned to this bin (1):
- spipo5g0044300

Identifier: 7.11.2.1.3
Parent bin: Coenzyme metabolism > iron-sulfur cluster assembly machinery > mitochondrial ISC system > assembly phase
